gfra2a+ret
Organism: Danio rerio

Ligands in cell-cell communication lists:
1. nrtn: listed by CellChatDB; GDNF signalling; secreted signaling; PMID 11544105